Transport reactions in Oreochromis niloticus (part 6 of 19)
Subsystem of 8128 (GEMsforTrophicLevels), a genome-scale metabolic model of Oreochromis niloticus. It holds 3917 reactions and 719 genes.

889. HMR_5675
   homoserine [cytosol] + Na+ [extracellular] + tryptophan [extracellular] -> homoserine [extracellular] + Na+ [cytosol] + tryptophan [cytosol]
   Genes: slc7a6 or slc7a5
   Evidence: PMID 14770309, 14770310

890. HMR_5803
   homoserine [extracellular] + Na+ [extracellular] + phenylalanine [cytosol] -> homoserine [cytosol] + Na+ [cytosol] + phenylalanine [extracellular]
   Genes: slc7a6
   Evidence: PMID 14770309, 14770310

891. HMR_5690
   homoserine [cytosol] + Na+ [extracellular] + phenylalanine [extracellular] -> homoserine [extracellular] + Na+ [cytosol] + phenylalanine [cytosol]
   Genes: slc7a6
   Evidence: PMID 14770309, 14770310

892. HMR_5804
   homoserine [extracellular] + Na+ [extracellular] + tyrosine [cytosol] -> homoserine [cytosol] + Na+ [cytosol] + tyrosine [extracellular]
   Genes: slc7a6
   Evidence: PMID 14770309, 14770310

893. HMR_5705
   homoserine [cytosol] + Na+ [extracellular] + tyrosine [extracellular] -> homoserine [extracellular] + Na+ [cytosol] + tyrosine [cytosol]
   Genes: slc7a6
   Evidence: PMID 14770309, 14770310

894. HMR_5806
   homoserine [extracellular] + leucine [cytosol] + Na+ [extracellular] -> homoserine [cytosol] + leucine [extracellular] + Na+ [cytosol]
   Genes: slc7a6
   Evidence: PMID 14770309, 14770310

895. HMR_5735
   homoserine [cytosol] + leucine [extracellular] + Na+ [extracellular] -> homoserine [extracellular] + leucine [cytosol] + Na+ [cytosol]
   Genes: slc7a6
   Evidence: PMID 14770309, 14770310

896. HMR_5807
   homoserine [extracellular] + Na+ [extracellular] + proline [cytosol] -> homoserine [cytosol] + Na+ [cytosol] + proline [extracellular]
   Genes: slc7a6
   Evidence: PMID 14770309, 14770310

897. HMR_5750
   homoserine [cytosol] + Na+ [extracellular] + proline [extracellular] -> homoserine [extracellular] + Na+ [cytosol] + proline [cytosol]
   Genes: slc7a6
   Evidence: PMID 14770309, 14770310

898. HMR_5809
   homoserine [extracellular] + Na+ [extracellular] + valine [cytosol] -> homoserine [cytosol] + Na+ [cytosol] + valine [extracellular]
   Genes: slc7a6
   Evidence: PMID 14770309, 14770310

899. HMR_5780
   homoserine [cytosol] + Na+ [extracellular] + valine [extracellular] -> homoserine [extracellular] + Na+ [cytosol] + valine [cytosol]
   Genes: slc7a6
   Evidence: PMID 14770309, 14770310

900. HMR_5810
   homoserine [extracellular] + Na+ [extracellular] + threonine [cytosol] -> homoserine [cytosol] + Na+ [cytosol] + threonine [extracellular]
   Genes: slc7a6
   Evidence: PMID 14770309, 14770310

901. HMR_5795
   homoserine [cytosol] + Na+ [extracellular] + threonine [extracellular] -> homoserine [extracellular] + Na+ [cytosol] + threonine [cytosol]
   Genes: slc7a6
   Evidence: PMID 14770309, 14770310

902. HMR_5811
   homoserine [extracellular] + isoleucine [cytosol] + Na+ [extracellular] -> homoserine [cytosol] + isoleucine [extracellular] + Na+ [cytosol]
   Genes: slc7a6
   Evidence: PMID 14770309, 14770310

903. HMR_5826
   homoserine [cytosol] + isoleucine [extracellular] + Na+ [extracellular] -> homoserine [extracellular] + isoleucine [cytosol] + Na+ [cytosol]
   Genes: slc7a6
   Evidence: PMID 14770309, 14770310

904. HMR_5897
   homoserine [extracellular] + lysine [cytosol] + Na+ [extracellular] -> homoserine [cytosol] + lysine [extracellular] + Na+ [cytosol]
   Genes: slc7a6
   Evidence: PMID 14770309, 14770310

905. HMR_5921
   homoserine [cytosol] + lysine [extracellular] -> homoserine [extracellular] + lysine [cytosol]
   Genes: slc3a1 and slc7a9 and slc7a6
   Evidence: PMID 14770309, 14770310

906. HMR_5899
   homoserine [extracellular] + Na+ [extracellular] + ornithine [cytosol] -> homoserine [cytosol] + Na+ [cytosol] + ornithine [extracellular]
   Genes: slc7a6
   Evidence: PMID 14770309, 14770310

907. HMR_5953
   homoserine [cytosol] + ornithine [extracellular] -> homoserine [extracellular] + ornithine [cytosol]
   Genes: slc3a1 and slc7a9 and slc7a6
   Evidence: PMID 14770309, 14770310

908. HMR_5900
   histidine [cytosol] + homoserine [extracellular] + Na+ [extracellular] -> histidine [extracellular] + homoserine [cytosol] + Na+ [cytosol]
   Genes: slc7a6
   Evidence: PMID 14770309, 14770310

909. HMR_5958
   histidine [extracellular] + serine [cytosol] -> histidine [cytosol] + serine [extracellular]
   Genes: slc3a1 and slc7a9 and slc7a6
   Evidence: PMID 14770309, 14770310

910. HMR_5845
   histidine [cytosol] + Na+ [extracellular] + serine [extracellular] -> histidine [extracellular] + Na+ [cytosol] + serine [cytosol]
   Genes: slc7a6
   Evidence: PMID 14770309, 14770310

911. HMR_5959
   histidine [extracellular] + methionine [cytosol] -> histidine [cytosol] + methionine [extracellular]
   Genes: slc3a1 and slc7a9 and slc7a6
   Evidence: PMID 14770309, 14770310

912. HMR_5850
   histidine [cytosol] + methionine [extracellular] + Na+ [extracellular] -> histidine [extracellular] + methionine [cytosol] + Na+ [cytosol]
   Genes: slc7a6
   Evidence: PMID 14770309, 14770310

913. HMR_5960
   histidine [extracellular] + tryptophan [cytosol] -> histidine [cytosol] + tryptophan [extracellular]
   Genes: slc3a1 and slc7a9 and slc7a6
   Evidence: PMID 14770309, 14770310

914. HMR_5855
   histidine [cytosol] + Na+ [extracellular] + tryptophan [extracellular] -> histidine [extracellular] + Na+ [cytosol] + tryptophan [cytosol]
   Genes: slc7a6
   Evidence: PMID 14770309, 14770310

915. HMR_5961
   histidine [extracellular] + phenylalanine [cytosol] -> histidine [cytosol] + phenylalanine [extracellular]
   Genes: slc3a1 and slc7a9 and slc7a6
   Evidence: PMID 14770309, 14770310

916. HMR_5860
   histidine [cytosol] + Na+ [extracellular] + phenylalanine [extracellular] -> histidine [extracellular] + Na+ [cytosol] + phenylalanine [cytosol]
   Genes: slc7a6
   Evidence: PMID 14770309, 14770310

917. HMR_5962
   histidine [extracellular] + tyrosine [cytosol] -> histidine [cytosol] + tyrosine [extracellular]
   Genes: slc3a1 and slc7a9 and slc7a6
   Evidence: PMID 14770309, 14770310

918. HMR_5865
   histidine [cytosol] + Na+ [extracellular] + tyrosine [extracellular] -> histidine [extracellular] + Na+ [cytosol] + tyrosine [cytosol]
   Genes: slc7a6
   Evidence: PMID 14770309, 14770310

919. HMR_5964
   histidine [extracellular] + leucine [cytosol] -> histidine [cytosol] + leucine [extracellular]
   Genes: slc3a1 and slc7a9 and slc7a6
   Evidence: PMID 14770309, 14770310

920. HMR_5875
   histidine [cytosol] + leucine [extracellular] + Na+ [extracellular] -> histidine [extracellular] + leucine [cytosol] + Na+ [cytosol]
   Genes: slc7a6
   Evidence: PMID 14770309, 14770310

921. HMR_5965
   histidine [extracellular] + proline [cytosol] -> histidine [cytosol] + proline [extracellular]
   Genes: slc3a1 and slc7a9 and slc7a6
   Evidence: PMID 14770309, 14770310

922. HMR_5880
   histidine [cytosol] + Na+ [extracellular] + proline [extracellular] -> histidine [extracellular] + Na+ [cytosol] + proline [cytosol]
   Genes: slc7a6
   Evidence: PMID 14770309, 14770310

923. HMR_5967
   histidine [extracellular] + valine [cytosol] -> histidine [cytosol] + valine [extracellular]
   Genes: slc3a1 and slc7a9 and slc7a6
   Evidence: PMID 14770309, 14770310

924. HMR_5890
   histidine [cytosol] + Na+ [extracellular] + valine [extracellular] -> histidine [extracellular] + Na+ [cytosol] + valine [cytosol]
   Genes: slc7a6
   Evidence: PMID 14770309, 14770310

925. HMR_5968
   histidine [extracellular] + threonine [cytosol] -> histidine [cytosol] + threonine [extracellular]
   Genes: slc3a1 and slc7a9 and slc7a6
   Evidence: PMID 14770309, 14770310

926. HMR_5895
   histidine [cytosol] + Na+ [extracellular] + threonine [extracellular] -> histidine [extracellular] + Na+ [cytosol] + threonine [cytosol]
   Genes: slc7a6
   Evidence: PMID 14770309, 14770310

927. HMR_5969
   histidine [extracellular] + homoserine [cytosol] -> histidine [cytosol] + homoserine [extracellular]
   Genes: slc3a1 and slc7a9 and slc7a6
   Evidence: PMID 14770309, 14770310

928. HMR_5905
   histidine [cytosol] + isoleucine [extracellular] + Na+ [extracellular] -> histidine [extracellular] + isoleucine [cytosol] + Na+ [cytosol]
   Genes: slc7a6
   Evidence: PMID 14770309, 14770310

929. HMR_5970
   histidine [extracellular] + isoleucine [cytosol] -> histidine [cytosol] + isoleucine [extracellular]
   Genes: slc3a1 and slc7a9 and slc7a6
   Evidence: PMID 14770309, 14770310

930. HMR_6313
   H+ [cytosol] + histidine [cytosol] + ornithine [mitochondria] -> H+ [mitochondria] + histidine [mitochondria] + ornithine [cytosol]
   Genes: slc25a15b or slc25a15a
   Evidence: PMID 14598172

931. HMR_6314
   histidine [mitochondria] + ornithine [cytosol] + H+ [inner mitochondria] -> H+ [mitochondria] + histidine [cytosol] + ornithine [mitochondria]
   Genes: slc25a15b or slc25a15a
   Evidence: PMID 14598172

932. HMR_5105
   H+ [cytosol] + ornithine [mitochondria] -> H+ [mitochondria] + ornithine [cytosol]
   Genes: slc25a15b or slc25a15a
   Evidence: PMID 14598172, 8132483

933. HMR_5844
   Na+ [extracellular] + ornithine [cytosol] + serine [extracellular] -> Na+ [cytosol] + ornithine [extracellular] + serine [cytosol]
   Genes: slc7a6
   Evidence: PMID 14770309, 14770310

934. HMR_5094
   ornithine [extracellular] -> ornithine [cytosol]
   Genes: slc7a1a or slc7a3a or ENSONIG00000011911 or slc7a2
   Evidence: PMID 14770310, 11004451, 15465786, 16082501, 17466261, 7718542, 10049700, 10072483, 10391915, 10574970, 11311135, 11389679, 11557028, 11564694, 11742812, 11827462, 12117417, 12824232, 14574404, 7690540, 9751058, 9759917, 12883891, 16288981, 1904693, 4424190, 6432599, 9868191

935. HMR_5849
   methionine [extracellular] + Na+ [extracellular] + ornithine [cytosol] -> methionine [cytosol] + Na+ [cytosol] + ornithine [extracellular]
   Genes: slc7a6
   Evidence: PMID 14770309, 14770310

936. HMR_5519
   methionine [cytosol] + valine [extracellular] <-> methionine [extracellular] + valine [cytosol]
   Genes: slc7a5
   Evidence: PMID 14770309, 14770310

937. HMR_5520
   methionine [cytosol] + threonine [extracellular] <-> methionine [extracellular] + threonine [cytosol]
   Genes: slc7a5
   Evidence: PMID 14770309, 14770310

938. HMR_5522
   isoleucine [cytosol] + methionine [extracellular] <-> isoleucine [extracellular] + methionine [cytosol]
   Genes: slc7a5
   Evidence: PMID 14770309, 14770310

939. HMR_5092
   isoleucine [cytosol] <-> isoleucine [extracellular]
   Genes: ((slc3a2b or ENSONIG00000013499) and slc7a8a) or slc36a1 or slc7a1a or slc43a2b or slc43a1a or slc7a3a or slc7a7 or LOC100708831 or slc43a1b or slc7a5 or slc7a2
   Evidence: PMID 12930836, 16288981, 911815, 10049700, 10574970, 11389679, 11557028, 11564694, 12824232, 14574404

940. HMR_5316
   isoleucine [extracellular] + Na+ [extracellular] -> isoleucine [cytosol] + Na+ [cytosol]
   Genes: slc6a15 or LOC100700835 or ENSONIG00000015378
   Evidence: PMID 12930836, 17322374

941. HMR_5511
   isoleucine [cytosol] + serine [extracellular] <-> isoleucine [extracellular] + serine [cytosol]
   Genes: slc7a5
   Evidence: PMID 14770309, 14770310

942. HMR_5532
   isoleucine [cytosol] + tryptophan [extracellular] <-> isoleucine [extracellular] + tryptophan [cytosol]
   Genes: abca1b or slc7a5 or LOC100694252
   Evidence: PMID 14770309, 14770310

943. HMR_5541
   isoleucine [cytosol] + phenylalanine [extracellular] <-> isoleucine [extracellular] + phenylalanine [cytosol]
   Genes: abca1b or slc7a5 or LOC100694252
   Evidence: PMID 14770309, 14770310

944. HMR_5549
   isoleucine [cytosol] + tyrosine [extracellular] <-> isoleucine [extracellular] + tyrosine [cytosol]
   Genes: slc7a5
   Evidence: PMID 14770309, 14770310

945. HMR_5562
   isoleucine [cytosol] + leucine [extracellular] <-> isoleucine [extracellular] + leucine [cytosol]
   Genes: slc7a5
   Evidence: PMID 14770309, 14770310

946. HMR_5567
   isoleucine [cytosol] + proline [extracellular] <-> isoleucine [extracellular] + proline [cytosol]
   Genes: slc7a5
   Evidence: PMID 14770309, 14770310

947. HMR_5574
   isoleucine [cytosol] + valine [extracellular] <-> isoleucine [extracellular] + valine [cytosol]
   Genes: slc7a5
   Evidence: PMID 14770309, 14770310

948. HMR_5576
   isoleucine [cytosol] + threonine [extracellular] <-> isoleucine [extracellular] + threonine [cytosol]
   Genes: slc7a5
   Evidence: PMID 14770309, 14770310

949. HMR_5815
   isoleucine [extracellular] + Na+ [extracellular] + serine [cytosol] -> isoleucine [cytosol] + Na+ [cytosol] + serine [extracellular]
   Genes: slc7a6
   Evidence: PMID 14770309, 14770310

950. HMR_5646
   isoleucine [cytosol] + Na+ [extracellular] + serine [extracellular] -> isoleucine [extracellular] + Na+ [cytosol] + serine [cytosol]
   Genes: slc7a6 or slc7a5
   Evidence: PMID 14770309, 14770310

951. HMR_5816
   isoleucine [extracellular] + methionine [cytosol] + Na+ [extracellular] -> isoleucine [cytosol] + methionine [extracellular] + Na+ [cytosol]
   Genes: slc7a6
   Evidence: PMID 14770309, 14770310

952. HMR_5661
   isoleucine [cytosol] + methionine [extracellular] + Na+ [extracellular] -> isoleucine [extracellular] + methionine [cytosol] + Na+ [cytosol]
   Genes: slc7a6 or slc7a5
   Evidence: PMID 14770309, 14770310

953. HMR_5817
   isoleucine [extracellular] + Na+ [extracellular] + tryptophan [cytosol] -> isoleucine [cytosol] + Na+ [cytosol] + tryptophan [extracellular]
   Genes: slc7a6
   Evidence: PMID 14770309, 14770310

954. HMR_5676
   isoleucine [cytosol] + Na+ [extracellular] + tryptophan [extracellular] -> isoleucine [extracellular] + Na+ [cytosol] + tryptophan [cytosol]
   Genes: slc7a6 or slc7a5
   Evidence: PMID 14770309, 14770310

955. HMR_5818
   isoleucine [extracellular] + Na+ [extracellular] + phenylalanine [cytosol] -> isoleucine [cytosol] + Na+ [cytosol] + phenylalanine [extracellular]
   Genes: slc7a6
   Evidence: PMID 14770309, 14770310

956. HMR_5691
   isoleucine [cytosol] + Na+ [extracellular] + phenylalanine [extracellular] -> isoleucine [extracellular] + Na+ [cytosol] + phenylalanine [cytosol]
   Genes: slc7a6
   Evidence: PMID 14770309, 14770310

957. HMR_5819
   isoleucine [extracellular] + Na+ [extracellular] + tyrosine [cytosol] -> isoleucine [cytosol] + Na+ [cytosol] + tyrosine [extracellular]
   Genes: slc7a6
   Evidence: PMID 14770309, 14770310

958. HMR_5706
   isoleucine [cytosol] + Na+ [extracellular] + tyrosine [extracellular] -> isoleucine [extracellular] + Na+ [cytosol] + tyrosine [cytosol]
   Genes: slc7a6
   Evidence: PMID 14770309, 14770310

959. HMR_5821
   isoleucine [extracellular] + leucine [cytosol] + Na+ [extracellular] -> isoleucine [cytosol] + leucine [extracellular] + Na+ [cytosol]
   Genes: slc7a6
   Evidence: PMID 14770309, 14770310

960. HMR_5736
   isoleucine [cytosol] + leucine [extracellular] + Na+ [extracellular] -> isoleucine [extracellular] + leucine [cytosol] + Na+ [cytosol]
   Genes: slc7a6
   Evidence: PMID 14770309, 14770310

961. HMR_5822
   isoleucine [extracellular] + Na+ [extracellular] + proline [cytosol] -> isoleucine [cytosol] + Na+ [cytosol] + proline [extracellular]
   Genes: slc7a6
   Evidence: PMID 14770309, 14770310

962. HMR_5751
   isoleucine [cytosol] + Na+ [extracellular] + proline [extracellular] -> isoleucine [extracellular] + Na+ [cytosol] + proline [cytosol]
   Genes: slc7a6
   Evidence: PMID 14770309, 14770310

963. HMR_5824
   isoleucine [extracellular] + Na+ [extracellular] + valine [cytosol] -> isoleucine [cytosol] + Na+ [cytosol] + valine [extracellular]
   Genes: slc7a6
   Evidence: PMID 14770309, 14770310

964. HMR_5781
   isoleucine [cytosol] + Na+ [extracellular] + valine [extracellular] -> isoleucine [extracellular] + Na+ [cytosol] + valine [cytosol]
   Genes: slc7a6
   Evidence: PMID 14770309, 14770310

965. HMR_5825
   isoleucine [extracellular] + Na+ [extracellular] + threonine [cytosol] -> isoleucine [cytosol] + Na+ [cytosol] + threonine [extracellular]
   Genes: slc7a6
   Evidence: PMID 14770309, 14770310

966. HMR_5796
   isoleucine [cytosol] + Na+ [extracellular] + threonine [extracellular] -> isoleucine [extracellular] + Na+ [cytosol] + threonine [cytosol]
   Genes: slc7a6
   Evidence: PMID 14770309, 14770310

967. HMR_5902
   isoleucine [extracellular] + lysine [cytosol] + Na+ [extracellular] -> isoleucine [cytosol] + lysine [extracellular] + Na+ [cytosol]
   Genes: slc7a6
   Evidence: PMID 14770309, 14770310

968. HMR_5922
   isoleucine [cytosol] + lysine [extracellular] -> isoleucine [extracellular] + lysine [cytosol]
   Genes: slc3a1 and slc7a9 and slc7a6
   Evidence: PMID 14770309, 14770310

969. HMR_5904
   isoleucine [extracellular] + Na+ [extracellular] + ornithine [cytosol] -> isoleucine [cytosol] + Na+ [cytosol] + ornithine [extracellular]
   Genes: slc7a6
   Evidence: PMID 14770309, 14770310

970. HMR_5954
   isoleucine [cytosol] + ornithine [extracellular] -> isoleucine [extracellular] + ornithine [cytosol]
   Genes: slc3a1 and slc7a9 and slc7a6
   Evidence: PMID 14770309, 14770310

971. HMR_9594
   chloride [extracellular] + isoleucine [extracellular] + 2 Na+ [extracellular] -> chloride [cytosol] + isoleucine [cytosol] + 2 Na+ [cytosol]
   Genes: slc6a9

972. HMR_5107
   isoleucine [cytosol] + H+ [inner mitochondria] -> H+ [mitochondria] + isoleucine [mitochondria]

973. Transport of Isoleucine, Mitochondrial, EC 1.1.1.42
   isoleucine [cytosol] <-> isoleucine [mitochondria]
   Evidence: PMID 11004451

974. Iso-Leucine Transport by B0At3
   chloride [extracellular] + isoleucine [extracellular] + Na+ [extracellular] -> chloride [cytosol] + isoleucine [cytosol] + Na+ [cytosol]
   Genes: (ENSONIG00000002879 or slc6a18) and cltrn

975. HMR_5854
   Na+ [extracellular] + ornithine [cytosol] + tryptophan [extracellular] -> Na+ [cytosol] + ornithine [extracellular] + tryptophan [cytosol]
   Genes: slc7a6
   Evidence: PMID 14770309, 14770310

976. HMR_5942
   ornithine [extracellular] + serine [cytosol] -> ornithine [cytosol] + serine [extracellular]
   Genes: slc3a1 and slc7a9 and slc7a6
   Evidence: PMID 14770309, 14770310

977. HMR_5859
   Na+ [extracellular] + ornithine [cytosol] + phenylalanine [extracellular] -> Na+ [cytosol] + ornithine [extracellular] + phenylalanine [cytosol]
   Genes: slc7a6
   Evidence: PMID 14770309, 14770310

978. HMR_5943
   methionine [cytosol] + ornithine [extracellular] -> methionine [extracellular] + ornithine [cytosol]
   Genes: slc3a1 and slc7a9 and slc7a6
   Evidence: PMID 14770309, 14770310

979. HMR_5650
   methionine [extracellular] + Na+ [extracellular] + serine [cytosol] -> methionine [cytosol] + Na+ [cytosol] + serine [extracellular]
   Genes: slc7a6 or slc7a5
   Evidence: PMID 14770309, 14770310

980. HMR_5635
   methionine [cytosol] + Na+ [extracellular] + serine [extracellular] -> methionine [extracellular] + Na+ [cytosol] + serine [cytosol]
   Genes: slc7a6 or slc7a5
   Evidence: PMID 14770309, 14770310

981. HMR_5651
   methionine [extracellular] + Na+ [extracellular] + tryptophan [cytosol] -> methionine [cytosol] + Na+ [cytosol] + tryptophan [extracellular]
   Genes: slc7a6 or slc7a5
   Evidence: PMID 14770309, 14770310

982. HMR_5666
   methionine [cytosol] + Na+ [extracellular] + tryptophan [extracellular] -> methionine [extracellular] + Na+ [cytosol] + tryptophan [cytosol]
   Genes: slc7a6 or slc7a5
   Evidence: PMID 14770309, 14770310

983. HMR_5652
   methionine [extracellular] + Na+ [extracellular] + phenylalanine [cytosol] -> methionine [cytosol] + Na+ [cytosol] + phenylalanine [extracellular]
   Genes: slc7a6 or slc7a5
   Evidence: PMID 14770309, 14770310

984. HMR_5681
   methionine [cytosol] + Na+ [extracellular] + phenylalanine [extracellular] -> methionine [extracellular] + Na+ [cytosol] + phenylalanine [cytosol]
   Genes: slc7a6
   Evidence: PMID 14770309, 14770310

985. HMR_5653
   methionine [extracellular] + Na+ [extracellular] + tyrosine [cytosol] -> methionine [cytosol] + Na+ [cytosol] + tyrosine [extracellular]
   Genes: slc7a6 or slc7a5
   Evidence: PMID 14770309, 14770310

986. HMR_5696
   methionine [cytosol] + Na+ [extracellular] + tyrosine [extracellular] -> methionine [extracellular] + Na+ [cytosol] + tyrosine [cytosol]
   Genes: slc7a6
   Evidence: PMID 14770309, 14770310

987. HMR_5655
   leucine [cytosol] + methionine [extracellular] + Na+ [extracellular] -> leucine [extracellular] + methionine [cytosol] + Na+ [cytosol]
   Genes: slc7a6 or slc7a5
   Evidence: PMID 14770309, 14770310

988. HMR_5725
   leucine [extracellular] + Na+ [extracellular] + serine [cytosol] -> leucine [cytosol] + Na+ [cytosol] + serine [extracellular]
   Genes: slc7a6
   Evidence: PMID 14770309, 14770310

989. HMR_5640
   leucine [cytosol] + Na+ [extracellular] + serine [extracellular] -> leucine [extracellular] + Na+ [cytosol] + serine [cytosol]
   Genes: slc7a6 or slc7a5
   Evidence: PMID 14770309, 14770310

990. HMR_5726
   leucine [extracellular] + methionine [cytosol] + Na+ [extracellular] -> leucine [cytosol] + methionine [extracellular] + Na+ [cytosol]
   Genes: slc7a6
   Evidence: PMID 14770309, 14770310

991. HMR_5670
   leucine [cytosol] + Na+ [extracellular] + tryptophan [extracellular] -> leucine [extracellular] + Na+ [cytosol] + tryptophan [cytosol]
   Genes: slc7a6 or slc7a5
   Evidence: PMID 14770309, 14770310

992. HMR_5727
   leucine [extracellular] + Na+ [extracellular] + tryptophan [cytosol] -> leucine [cytosol] + Na+ [cytosol] + tryptophan [extracellular]
   Genes: slc7a6
   Evidence: PMID 14770309, 14770310

993. HMR_5685
   leucine [cytosol] + Na+ [extracellular] + phenylalanine [extracellular] -> leucine [extracellular] + Na+ [cytosol] + phenylalanine [cytosol]
   Genes: slc7a6
   Evidence: PMID 14770309, 14770310

994. HMR_5728
   leucine [extracellular] + Na+ [extracellular] + phenylalanine [cytosol] -> leucine [cytosol] + Na+ [cytosol] + phenylalanine [extracellular]
   Genes: slc7a6
   Evidence: PMID 14770309, 14770310

995. HMR_5700
   leucine [cytosol] + Na+ [extracellular] + tyrosine [extracellular] -> leucine [extracellular] + Na+ [cytosol] + tyrosine [cytosol]
   Genes: slc7a6
   Evidence: PMID 14770309, 14770310

996. HMR_5729
   leucine [extracellular] + Na+ [extracellular] + tyrosine [cytosol] -> leucine [cytosol] + Na+ [cytosol] + tyrosine [extracellular]
   Genes: slc7a6
   Evidence: PMID 14770309, 14770310

997. HMR_5746
   leucine [cytosol] + Na+ [extracellular] + proline [extracellular] -> leucine [extracellular] + Na+ [cytosol] + proline [cytosol]
   Genes: slc7a6
   Evidence: PMID 14770309, 14770310

998. HMR_5731
   leucine [extracellular] + Na+ [extracellular] + proline [cytosol] -> leucine [cytosol] + Na+ [cytosol] + proline [extracellular]
   Genes: slc7a6
   Evidence: PMID 14770309, 14770310

999. HMR_5776
   leucine [cytosol] + Na+ [extracellular] + valine [extracellular] -> leucine [extracellular] + Na+ [cytosol] + valine [cytosol]
   Genes: slc7a6
   Evidence: PMID 14770309, 14770310

1000. HMR_5733
   leucine [extracellular] + Na+ [extracellular] + valine [cytosol] -> leucine [cytosol] + Na+ [cytosol] + valine [extracellular]
   Genes: slc7a6
   Evidence: PMID 14770309, 14770310

1001. HMR_5791
   leucine [cytosol] + Na+ [extracellular] + threonine [extracellular] -> leucine [extracellular] + Na+ [cytosol] + threonine [cytosol]
   Genes: slc7a6
   Evidence: PMID 14770309, 14770310

1002. HMR_5734
   leucine [extracellular] + Na+ [extracellular] + threonine [cytosol] -> leucine [cytosol] + Na+ [cytosol] + threonine [extracellular]
   Genes: slc7a6
   Evidence: PMID 14770309, 14770310

1003. HMR_5916
   leucine [cytosol] + lysine [extracellular] -> leucine [extracellular] + lysine [cytosol]
   Genes: slc3a1 and slc7a9 and slc7a6
   Evidence: PMID 14770309, 14770310

1004. HMR_5872
   leucine [extracellular] + lysine [cytosol] + Na+ [extracellular] -> leucine [cytosol] + lysine [extracellular] + Na+ [cytosol]
   Genes: slc7a6
   Evidence: PMID 14770309, 14770310

1005. HMR_5948
   leucine [cytosol] + ornithine [extracellular] -> leucine [extracellular] + ornithine [cytosol]
   Genes: slc3a1 and slc7a9 and slc7a6
   Evidence: PMID 14770309, 14770310

1006. HMR_5874
   leucine [extracellular] + Na+ [extracellular] + ornithine [cytosol] -> leucine [cytosol] + Na+ [cytosol] + ornithine [extracellular]
   Genes: slc7a6
   Evidence: PMID 14770309, 14770310

1007. HMR_5109
   leucine [cytosol] + H+ [inner mitochondria] -> H+ [mitochondria] + leucine [mitochondria]

1008. Transport of L-Leucine, Mitochondrial, EC 1.1.1.28
   leucine [cytosol] <-> leucine [mitochondria]
   Evidence: PMID 11004451

1009. Transport of 3, 4-Dihydroxy-L-Phenylalanine by Lat1 in Association with 4F2Hc, Across the Apical Surface of the Membranes
   L-dopa [extracellular] + leucine [cytosol] -> L-dopa [cytosol] + leucine [extracellular]
   Genes: (slc3a2b or ENSONIG00000013499) and slc7a5
   Evidence: PMID 19035290, 12634921, 11901210

1010. HMR_8081
   L-dopa [cytosol] <-> L-dopa [extracellular]
   Genes: slc16a10

1011. HMR_9595
   chloride [extracellular] + leucine [extracellular] + 2 Na+ [extracellular] -> chloride [cytosol] + leucine [cytosol] + 2 Na+ [cytosol]
   Genes: slc6a9

1012. Transport of L-Cystine in Exchange of L-Leucine by B0, +At Transporter
   cystine [extracellular] + leucine [cytosol] -> cystine [cytosol] + leucine [extracellular]
   Genes: slc3a1 and slc7a9
   Evidence: PMID 10958334, 19184091, 18195088, 11546643

1013. Transport of L-Kynurenine, EC 5.1.3.1
   leucine [cytosol] + kynurenine [extracellular] <-> kynurenine [cytosol] + leucine [extracellular]
   Genes: slc43a1a or slc43a1b

1014. Transport of L-Kynurenine
   kynurenine [extracellular] <-> kynurenine [cytosol]
   Genes: slc43a2b or slc43a1a or LOC100708831 or slc43a1b

1015. Transport of L-Kynurenine
   phenylalanine [cytosol] + kynurenine [extracellular] <-> kynurenine [cytosol] + phenylalanine [extracellular]
   Genes: slc7a8a

1016. HMR_5082
   phenylalanine [cytosol] <-> phenylalanine [extracellular]
   Genes: ((slc3a2b or ENSONIG00000013499) and slc7a8a) or slc36a1 or slc7a1a or slc43a2b or slc43a1a or slc7a3a or slc7a7 or LOC100708831 or slc43a1b or slc7a5 or slc16a10 or slc7a2
   Evidence: PMID 12930836, 16288981, 911815, 10049700, 10574970, 11389679, 11557028, 11564694, 12824232, 14574404

1017. HMR_5319
   Na+ [extracellular] + phenylalanine [extracellular] -> Na+ [cytosol] + phenylalanine [cytosol]
   Genes: LOC100700835 or slc7a1a or slc7a3a or ENSONIG00000011911 or ENSONIG00000015378 or slc7a2

1018. HMR_5502
   phenylalanine [cytosol] + serine [extracellular] <-> phenylalanine [extracellular] + serine [cytosol]
   Genes: slc7a5
   Evidence: PMID 14770309, 14770310

1019. HMR_5523
   phenylalanine [cytosol] + tryptophan [extracellular] <-> phenylalanine [extracellular] + tryptophan [cytosol]
   Genes: slc7a5
   Evidence: PMID 14770309, 14770310

1020. HMR_5533
   phenylalanine [cytosol] + tyrosine [extracellular] <-> phenylalanine [extracellular] + tyrosine [cytosol]
   Genes: abca1b or slc7a5 or LOC100694252
   Evidence: PMID 14770309, 14770310

1021. HMR_5536
   phenylalanine [cytosol] + proline [extracellular] <-> phenylalanine [extracellular] + proline [cytosol]
   Genes: abca1b or slc7a5 or LOC100694252
   Evidence: PMID 14770309, 14770310

1022. HMR_5538
   phenylalanine [cytosol] + valine [extracellular] <-> phenylalanine [extracellular] + valine [cytosol]
   Genes: abca1b or slc7a5 or LOC100694252
   Evidence: PMID 14770309, 14770310

1023. HMR_5539
   phenylalanine [cytosol] + threonine [extracellular] <-> phenylalanine [extracellular] + threonine [cytosol]
   Genes: abca1b or slc7a5 or LOC100694252
   Evidence: PMID 14770309, 14770310

1024. HMR_5680
   Na+ [extracellular] + phenylalanine [extracellular] + serine [cytosol] -> Na+ [cytosol] + phenylalanine [cytosol] + serine [extracellular]
   Genes: slc7a6
   Evidence: PMID 14770309, 14770310

1025. HMR_5637
   Na+ [extracellular] + phenylalanine [cytosol] + serine [extracellular] -> Na+ [cytosol] + phenylalanine [extracellular] + serine [cytosol]
   Genes: slc7a6 or slc7a5
   Evidence: PMID 14770309, 14770310

1026. HMR_5682
   Na+ [extracellular] + phenylalanine [extracellular] + tryptophan [cytosol] -> Na+ [cytosol] + phenylalanine [cytosol] + tryptophan [extracellular]
   Genes: slc7a6
   Evidence: PMID 14770309, 14770310

1027. HMR_5667
   Na+ [extracellular] + phenylalanine [cytosol] + tryptophan [extracellular] -> Na+ [cytosol] + phenylalanine [extracellular] + tryptophan [cytosol]
   Genes: slc7a6 or slc7a5
   Evidence: PMID 14770309, 14770310

1028. HMR_5683
   Na+ [extracellular] + phenylalanine [extracellular] + tyrosine [cytosol] -> Na+ [cytosol] + phenylalanine [cytosol] + tyrosine [extracellular]
   Genes: slc7a6
   Evidence: PMID 14770309, 14770310

1029. HMR_5698
   Na+ [extracellular] + phenylalanine [cytosol] + tyrosine [extracellular] -> Na+ [cytosol] + phenylalanine [extracellular] + tyrosine [cytosol]
   Genes: slc7a6
   Evidence: PMID 14770309, 14770310

1030. HMR_5686
   Na+ [extracellular] + phenylalanine [extracellular] + proline [cytosol] -> Na+ [cytosol] + phenylalanine [cytosol] + proline [extracellular]
   Genes: slc7a6
   Evidence: PMID 14770309, 14770310

1031. HMR_5743
   Na+ [extracellular] + phenylalanine [cytosol] + proline [extracellular] -> Na+ [cytosol] + phenylalanine [extracellular] + proline [cytosol]
   Genes: slc7a6
   Evidence: PMID 14770309, 14770310

1032. HMR_5688
   Na+ [extracellular] + phenylalanine [extracellular] + valine [cytosol] -> Na+ [cytosol] + phenylalanine [cytosol] + valine [extracellular]
   Genes: slc7a6
   Evidence: PMID 14770309, 14770310

1033. HMR_5773
   Na+ [extracellular] + phenylalanine [cytosol] + valine [extracellular] -> Na+ [cytosol] + phenylalanine [extracellular] + valine [cytosol]
   Genes: slc7a6
   Evidence: PMID 14770309, 14770310

1034. HMR_5689
   Na+ [extracellular] + phenylalanine [extracellular] + threonine [cytosol] -> Na+ [cytosol] + phenylalanine [cytosol] + threonine [extracellular]
   Genes: slc7a6
   Evidence: PMID 14770309, 14770310

1035. HMR_5788
   Na+ [extracellular] + phenylalanine [cytosol] + threonine [extracellular] -> Na+ [cytosol] + phenylalanine [extracellular] + threonine [cytosol]
   Genes: slc7a6
   Evidence: PMID 14770309, 14770310

1036. HMR_5857
   lysine [cytosol] + Na+ [extracellular] + phenylalanine [extracellular] -> lysine [extracellular] + Na+ [cytosol] + phenylalanine [cytosol]
   Genes: slc7a6
   Evidence: PMID 14770309, 14770310

1037. HMR_5910
   lysine [extracellular] + serine [cytosol] -> lysine [cytosol] + serine [extracellular]
   Genes: slc3a1 and slc7a9 and slc7a6
   Evidence: PMID 14770309, 14770310

1038. HMR_5842
   lysine [cytosol] + Na+ [extracellular] + serine [extracellular] -> lysine [extracellular] + Na+ [cytosol] + serine [cytosol]
   Genes: slc3a1 or slc7a6 or slc7a7
   Evidence: PMID 14770309, 14770310

1039. HMR_5911
   lysine [extracellular] + methionine [cytosol] -> lysine [cytosol] + methionine [extracellular]
   Genes: slc3a1 and slc7a9 and slc7a6
   Evidence: PMID 14770309, 14770310

1040. HMR_5847
   lysine [cytosol] + methionine [extracellular] + Na+ [extracellular] -> lysine [extracellular] + methionine [cytosol] + Na+ [cytosol]
   Genes: slc7a6
   Evidence: PMID 14770309, 14770310

1041. HMR_5912
   lysine [extracellular] + tryptophan [cytosol] -> lysine [cytosol] + tryptophan [extracellular]
   Genes: slc3a1 and slc7a9 and slc7a6
   Evidence: PMID 14770309, 14770310

1042. HMR_5852
   lysine [cytosol] + Na+ [extracellular] + tryptophan [extracellular] -> lysine [extracellular] + Na+ [cytosol] + tryptophan [cytosol]
   Genes: slc7a6
   Evidence: PMID 14770309, 14770310

1043. HMR_5913
   lysine [extracellular] + phenylalanine [cytosol] -> lysine [cytosol] + phenylalanine [extracellular]
   Genes: slc3a1 and slc7a9 and slc7a6
   Evidence: PMID 14770309, 14770310

1044. HMR_5862
   lysine [cytosol] + Na+ [extracellular] + tyrosine [extracellular] -> lysine [extracellular] + Na+ [cytosol] + tyrosine [cytosol]
   Genes: slc7a6
   Evidence: PMID 14770309, 14770310

1045. HMR_5914
   lysine [extracellular] + tyrosine [cytosol] -> lysine [cytosol] + tyrosine [extracellular]
   Genes: slc3a1 and slc7a9 and slc7a6
   Evidence: PMID 14770309, 14770310

1046. HMR_5877
   lysine [cytosol] + Na+ [extracellular] + proline [extracellular] -> lysine [extracellular] + Na+ [cytosol] + proline [cytosol]
   Genes: slc7a6
   Evidence: PMID 14770309, 14770310

1047. HMR_5917
   lysine [extracellular] + proline [cytosol] -> lysine [cytosol] + proline [extracellular]
   Genes: slc3a1 and slc7a9 and slc7a6
   Evidence: PMID 14770309, 14770310

1048. HMR_5887
   lysine [cytosol] + Na+ [extracellular] + valine [extracellular] -> lysine [extracellular] + Na+ [cytosol] + valine [cytosol]
   Genes: slc7a6
   Evidence: PMID 14770309, 14770310

1049. HMR_5919
   lysine [extracellular] + valine [cytosol] -> lysine [cytosol] + valine [extracellular]
   Genes: slc3a1 and slc7a9 and slc7a6
   Evidence: PMID 14770309, 14770310

1050. HMR_5892
   lysine [cytosol] + Na+ [extracellular] + threonine [extracellular] -> lysine [extracellular] + Na+ [cytosol] + threonine [cytosol]
   Genes: slc7a6
   Evidence: PMID 14770309, 14770310

1051. HMR_5920
   lysine [extracellular] + threonine [cytosol] -> lysine [cytosol] + threonine [extracellular]
   Genes: slc3a1 and slc7a9 and slc7a6
   Evidence: PMID 14770309, 14770310

1052. HMR_6302
   lysine [cytosol] + ornithine [mitochondria] + H+ [inner mitochondria] -> H+ [mitochondria] + lysine [mitochondria] + ornithine [cytosol]
   Genes: slc25a15b or slc25a15a
   Evidence: PMID 14598172

1053. HMR_6301
   lysine [mitochondria] + ornithine [cytosol] + H+ [inner mitochondria] -> H+ [mitochondria] + lysine [cytosol] + ornithine [mitochondria]
   Genes: slc25a15b or slc25a15a
   Evidence: PMID 14598172

1054. HMR_8016
   lysine [cytosol] -> lysine [peroxisome]

1055. HMR_8918
   lysine [cytosol] <-> lysine [nucleus]

1056. HMR_6318
   citrulline [cytosol] + H+ [cytosol] + ornithine [mitochondria] -> citrulline [mitochondria] + H+ [mitochondria] + ornithine [cytosol]
   Genes: slc25a15b or slc25a15a
   Evidence: PMID 14598172

1057. HMR_6317
   citrulline [mitochondria] + ornithine [cytosol] + H+ [inner mitochondria] -> citrulline [cytosol] + H+ [mitochondria] + ornithine [mitochondria]
   Genes: slc25a15b or slc25a15a
   Evidence: PMID 14598172

1058. HMR_7759
   citrulline [cytosol] <-> citrulline [Golgi apparatus]
   Genes: sfxn3

1059. Citrulline Mitochondrial Transport via Proton Antiport, EC 3.2.1.14
   citrulline [mitochondria] <-> citrulline [cytosol]
   Genes: slc25a15b or slc25a15a
   Evidence: PMID 14598172

1060. HMR_6327
   citrulline [mitochondria] + H+ [inner mitochondria] -> citrulline [cytosol] + H+ [mitochondria]
   Genes: slc25a15b or slc25a15a
   Evidence: PMID 14598172, 8132483

1061. HMR_5864
   Na+ [extracellular] + ornithine [cytosol] + tyrosine [extracellular] -> Na+ [cytosol] + ornithine [extracellular] + tyrosine [cytosol]
   Genes: slc7a6
   Evidence: PMID 14770309, 14770310

1062. HMR_5944
   ornithine [extracellular] + tryptophan [cytosol] -> ornithine [cytosol] + tryptophan [extracellular]
   Genes: slc3a1 and slc7a9 and slc7a6
   Evidence: PMID 14770309, 14770310

1063. HMR_5879
   Na+ [extracellular] + ornithine [cytosol] + proline [extracellular] -> Na+ [cytosol] + ornithine [extracellular] + proline [cytosol]
   Genes: slc7a6
   Evidence: PMID 14770309, 14770310

1064. HMR_5945
   ornithine [extracellular] + phenylalanine [cytosol] -> ornithine [cytosol] + phenylalanine [extracellular]
   Genes: slc3a1 and slc7a9 and slc7a6
   Evidence: PMID 14770309, 14770310

1065. HMR_5889
   Na+ [extracellular] + ornithine [cytosol] + valine [extracellular] -> Na+ [cytosol] + ornithine [extracellular] + valine [cytosol]
   Genes: slc7a6
   Evidence: PMID 14770309, 14770310

1066. HMR_5946
   ornithine [extracellular] + tyrosine [cytosol] -> ornithine [cytosol] + tyrosine [extracellular]
   Genes: slc3a1 and slc7a9 and slc7a6
   Evidence: PMID 14770309, 14770310

1067. HMR_5894
   Na+ [extracellular] + ornithine [cytosol] + threonine [extracellular] -> Na+ [cytosol] + ornithine [extracellular] + threonine [cytosol]
   Genes: slc7a6
   Evidence: PMID 14770309, 14770310

1068. HMR_5949
   ornithine [extracellular] + proline [cytosol] -> ornithine [cytosol] + proline [extracellular]
   Genes: slc3a1 and slc7a9 and slc7a6
   Evidence: PMID 14770309, 14770310